A6HQA5
Organism: Rattus norvegicus (translated from human by orthology)
Evidence: text mining, prediction, high-throughput screens or automatic expansion of pathway diagrams; not curated as such by hand
Identifier: A6HQA5

Text-mined or predicted regulation:
1. Zfp263 regulates transcription of A6HQA5 [PAZAR, DoRothEA confidence D; PMID 19887448]
2. Transcription factors without a cited paper, each regulates transcription of A6HQA5: A0A8I5ZMQ8, A6IHU9, E2f4, Egr1, Ets1, Hnf4a [PAZAR, DoRothEA confidence D]; Cebpb [ENCODE-proximal]